UDP-N-acetyl-alpha-D-glucosamine biosynthesis in Paucilactobacillus oligofermentans DSM 15707 = LMG 22743

Class: Nucleotide-sugar biosynthesis. Proteins placed by automatic annotation (unreviewed entries).

Sub-pathway: UDP-N-acetyl-alpha-D-glucosamine from N-acetyl-alpha-D-glucosamine 1-phosphate
Step 1 of 1: UDP-N-acetylglucosamine diphosphorylase (EC 2.7.7.23); glucosamine-1-phosphate N-acetyltransferase (EC 2.3.1.157). Genes: glmU (FC70_GL000057, A0A0R1RP78)
  N-acetyl-alpha-D-glucosamine 1-phosphate + UTP + H(+) = UDP-N-acetyl-alpha-D-glucosamine + diphosphate [RHEA:13509]
  alpha-D-glucosamine 1-phosphate + acetyl-CoA = N-acetyl-alpha-D-glucosamine 1-phosphate + CoA + H(+) [RHEA:13725]
